Organism: Methylocystis hirsuta. Proteins placed by automatic annotation (unreviewed entries).

Sub-pathway: isocitrate from oxaloacetate
Step 1 of 2: citrate synthase (unknown stereospecificity) (EC 2.3.3.16); citrate (Si)-synthase (EC 2.3.3.1). Genes: D1O30_13075 (A0A3M9XU10)
  oxaloacetate + acetyl-CoA + H2O = citrate + CoA + H(+) [RHEA:16845]
Step 2 of 2: aconitate hydratase (EC 4.2.1.3); 2-methylisocitrate dehydratase (EC 4.2.1.99). Genes: acnA (D1O30_01190, A0A3M9XJL3)
  citrate = D-threo-isocitrate [RHEA:10336]
  (2S,3R)-3-hydroxybutane-1,2,3-tricarboxylate = 2-methyl-cis-aconitate + H2O [RHEA:17941]

Sub-pathway: succinate from succinyl-CoA (ligase route)
Step 1 of 1: succinate--CoA ligase (ADP-forming) (EC 6.2.1.5); succinate--CoA ligase (GDP-forming) (EC 6.2.1.4). Genes: sucD (D1O30_16235, A0A3M9XVG5), sucD (D1O30_00515, A0A3M9XWX9)
  succinate + ATP + CoA = succinyl-CoA + ADP + phosphate [RHEA:17661]
  GTP + succinate + CoA = succinyl-CoA + GDP + phosphate [RHEA:22120]
Step 1 of 1: succinate--CoA ligase (ADP-forming) (EC 6.2.1.5); succinate--CoA ligase (GDP-forming) (EC 6.2.1.4); malate--CoA ligase (EC 6.2.1.9). Genes: sucC (D1O30_04920, A0A3M9XPP0), sucC (D1O30_16240, A0A3M9XSA2)
  succinate + ATP + CoA = succinyl-CoA + ADP + phosphate [RHEA:17661]
  GTP + succinate + CoA = succinyl-CoA + GDP + phosphate [RHEA:22120]
  (S)-malate + ATP + CoA = (S)-malyl-CoA + ADP + phosphate [RHEA:26193]

Sub-pathway: fumarate from succinate (eukaryal route)
Step 1 of 1: succinate dehydrogenase (EC 1.3.5.1). Genes: D1O30_07585 (A0A3M9XNA9), D1O30_07575 (A0A3M9XP01)
  a quinone + succinate = fumarate + a quinol [RHEA:40523]

Sub-pathway: (S)-malate from fumarate
Step 1 of 1: fumarate hydratase (EC 4.2.1.2). Genes: fumC (D1O30_01590, A0A3M9XKH0)
  (S)-malate = fumarate + H2O [RHEA:12460]

Not placed at a step:
Other members. Genes: sdhD (D1O30_07570, A0A3M9XNA5)

Pathway: tricarboxylic acid cycle (carbohydrate metabolism) in Methylocystis hirsuta.
